Molybdopterin biosynthesis in Streptacidiphilus pinicola

Class: Cofactor biosynthesis. Proteins placed by automatic annotation (unreviewed entries).

Member: molybdopterin molybdotransferase (EC 2.10.1.1). Genes: DN069_37815 (A0A2X0I6B6), DN069_13575 (A0A2X0INI8)
  adenylyl-molybdopterin + molybdate = Mo-molybdopterin + AMP + H(+) [RHEA:35047]
Member: GTP 3',8-cyclase (EC 4.1.99.22). Genes: moaA (DN069_13105, A0A2X0IJG0), moaA (DN069_28620, A0A2X0K4Q9)
  GTP + AH2 + S-adenosyl-L-methionine = (8S)-3',8-cyclo-7,8-dihydroguanosine 5'-triphosphate + 5'-deoxyadenosine + L-methionine + A + H(+) [RHEA:49576]
Other members. Genes: DN069_13585 (A0A2X0IJ03), moaC (DN069_13580, A0A2X0JBZ6)
